# Exopolysaccharide biosynthesis - Neorhizobium sp. SOG26
KEGG pathway neo00543
Organism: Neorhizobium sp. SOG26 (Prokaryotes > Bacteria > Alphaproteobacteria > Neorhizobium)
The steps and any description are KEGG's general ones. This genome's genes are matched to them by orthology.
Class: Metabolism > Glycan biosynthesis and metabolism

Extracellular polysaccharides or exopolysaccharides (EPS) are diverse macromolecules synthesized by microorganisms and secreted into the surrounding environment. Major parts of biofilms for bacterial communities are formed by exopolysaccharides, such as colonic acid, alginate, Psl polysaccharide, poly-N-acetyl-glucosamine and vibrio polysaccharide. Other examples of EPSs include amylovoran and stewartan in plant-pathogenic bacteria, as well as industrially used xanthan.

Genes:
CYG48_04380: colanic acid biosynthesis glycosyltransferase WcaI [K03208]
CYG48_04405: putative colanic acid biosynthesis acetyltransferase [K03818; EC 2.3.1.-]
cysE (CYG48_06300): serine O-acetyltransferase [K00640; EC 2.3.1.30]
CYG48_17825: serine acetyltransferase [K00640; EC 2.3.1.30]
CYG48_16815: exopolysaccharide biosynthesis protein [K16566]
CYG48_16860: glycosyl transferase family A [K16556; EC 2.4.-.-]
CYG48_16800: acyltransferase [K16568]
CYG48_16865: glycosyl transferase [K16555; EC 2.4.-.-]
CYG48_16825: glycosyl transferase family A [K16564; EC 2.4.-.-]
CYG48_16835: succinoglycan biosynthesis protein exow [K16562; EC 2.4.-.-]
CYG48_16845: succinoglycan biosynthesis protein exoh [K16560]
CYG48_16830: succinoglycan biosynthesis protein exov [K16563]
